Organism: Mycetocola zhadangensis. Proteins placed by automatic annotation (unreviewed entries).

Sub-pathway: ppGpp from GTP
Step 1 of 2: GTP diphosphokinase (EC 2.7.6.5). Genes: D9V28_04505 (A0A3L7J9F8)
  GTP + ATP = guanosine 3'-diphosphate 5'-triphosphate + AMP [RHEA:22088]

Pathway: ppGpp biosynthesis (purine metabolism) in Mycetocola zhadangensis.
